UMP biosynthesis via de novo pathway in Granulicella tundricola MP5ACTX9

Class: Pyrimidine metabolism. Proteins placed by automatic annotation (unreviewed entries).

Sub-pathway: (S)-dihydroorotate from bicarbonate
Step 1 of 3: carbamoyl-phosphate synthase (glutamine-hydrolyzing) (EC 6.3.5.5); glutaminase (EC 3.5.1.2). Genes: carA (AciX9_1574, E8WXL1)
  hydrogencarbonate + L-glutamine + 2 ATP + H2O = carbamoyl phosphate + L-glutamate + 2 ADP + phosphate + 2 H(+) [RHEA:18633]
  L-glutamine + H2O = L-glutamate + NH4(+) [RHEA:15889]
Step 1 of 3: carbamoyl-phosphate synthase (glutamine-hydrolyzing) (EC 6.3.5.5); carbamoyl-phosphate synthase (ammonia) (EC 6.3.4.16). Genes: carB (AciX9_1576, E8WXL3)
  hydrogencarbonate + L-glutamine + 2 ATP + H2O = carbamoyl phosphate + L-glutamate + 2 ADP + phosphate + 2 H(+) [RHEA:18633]
  hydrogencarbonate + NH4(+) + 2 ATP = carbamoyl phosphate + 2 ADP + phosphate + 2 H(+) [RHEA:18029]
Step 2 of 3: aspartate carbamoyltransferase (EC 2.1.3.2). Genes: pyrB (AciX9_3502, E8X3Z9)
  carbamoyl phosphate + L-aspartate = N-carbamoyl-L-aspartate + phosphate + H(+) [RHEA:20013]
Step 3 of 3: dihydroorotase (EC 3.5.2.3). Genes: pyrC (AciX9_3503, E8X400)
  (S)-dihydroorotate + H2O = N-carbamoyl-L-aspartate + H(+) [RHEA:24296]

Sub-pathway: UMP from orotate
Step 1 of 2: orotate phosphoribosyltransferase (EC 2.4.2.10). Genes: pyrE (AciX9_1263, E8X561)
  orotidine 5'-phosphate + diphosphate = orotate + 5-phospho-alpha-D-ribose 1-diphosphate [RHEA:10380]
Step 2 of 2: orotidine-5'-phosphate decarboxylase (EC 4.1.1.23). Genes: pyrF (AciX9_2193, E8X2L3)
  orotidine 5'-phosphate + H(+) = UMP + CO2 [RHEA:11596]

Not placed at a step:
Member. Genes: pyrD (AciX9_1195, E8X4D1)
  (S)-dihydroorotate + A = orotate + AH2 [RHEA:18073]
